Organism: Aequorivita ciconiae. Proteins placed by automatic annotation (unreviewed entries).

Sub-pathway: (S)-malate from fumarate
Step 1 of 1: fumarate hydratase (EC 4.2.1.2). Genes: fumC (EI546_00860, A0A410FZE1)
  (S)-malate = fumarate + H2O [RHEA:12460]

Sub-pathway: oxaloacetate from (S)-malate (quinone route)
Step 1 of 1: malate dehydrogenase (quinone) (EC 1.1.5.4). Genes: mqo (EI546_03255, A0A410G792)
  (S)-malate + a quinone = a quinol + oxaloacetate [RHEA:46012]

Sub-pathway: isocitrate from oxaloacetate
Step 1 of 2: citrate synthase (unknown stereospecificity) (EC 2.3.3.16); citrate (Si)-synthase (EC 2.3.3.1). Genes: EI546_07320 (A0A410G2P4)
  oxaloacetate + acetyl-CoA + H2O = citrate + CoA + H(+) [RHEA:16845]
Step 2 of 2: aconitate hydratase (EC 4.2.1.3). Genes: EI546_05030 (A0A410G1K9), EI546_08610 (A0A410G3C7)
  citrate = D-threo-isocitrate [RHEA:10336]

Sub-pathway: succinate from succinyl-CoA (ligase route)
Step 1 of 1: succinate--CoA ligase (ADP-forming) (EC 6.2.1.5); succinate--CoA ligase (GDP-forming) (EC 6.2.1.4). Genes: sucC (EI546_00195, A0A410FZ91), sucD (EI546_02230, A0A410G019)
  succinate + ATP + CoA = succinyl-CoA + ADP + phosphate [RHEA:17661]
  GTP + succinate + CoA = succinyl-CoA + GDP + phosphate [RHEA:22120]

Pathway: tricarboxylic acid cycle (carbohydrate metabolism) in Aequorivita ciconiae.
